# External stimuli response > pathogen > effector-triggered immunity (ETI) network > TNL-mediated effector-triggered immunity

Organism: Durio zibethinus
Source: MapMan bin assignment (PLAZA 5.0)

External stimuli response > pathogen > effector-triggered immunity (ETI) network > TNL-mediated effector-triggered immunity > effector receptor (NLR) (46):
- Duzib268G1757
- Duzib138G1285
- Duzib212G0923
- Duzib211G0251
- Duzib211G0632
- Duzib211G0497
- Duzib268G1448
- Duzib268G1891
- Duzib268G0430
- Duzib133G0883
- Duzib213G0331
- Duzib212G0801
- Duzib213G0145
- Duzib133G0064
- Duzib128G0109
- Duzib268G1802
- Duzib128G1817
- Duzib213G0877
- Duzib212G0049
- Duzib212G0100
- Duzib213G0836
- Duzib160G0832
- Duzib212G0136
- Duzib268G1199
- Duzib268G0884
- Duzib213G0057
- Duzib268G0999
- Duzib160G0713
- Duzib133G0067
- Duzib268G1381
- Duzib212G0595
- Duzib160G0772
- Duzib268G0041
- Duzib268G0232
- Duzib133G0352
- Duzib128G1489
- Duzib133G1198
- Duzib128G0099
- Duzib211G0504
- Duzib213G0318
- Duzib211G0452
- Duzib187G1005
- Duzib268G1112
- Duzib138G1592
- Duzib268G0652
- Duzib268G0623

External stimuli response > pathogen > effector-triggered immunity (ETI) network > TNL-mediated effector-triggered immunity > regulatory protein (ADR) (2):
Duzib093G1494, Duzib041G0187

External stimuli response > pathogen > effector-triggered immunity (ETI) network > TNL-mediated effector-triggered immunity > regulatory protein (NRG) (3):
- Duzib147G1638
- Duzib264G0020
- Duzib264G0157

Identifier: 26.9.2.1
Parent bin: External stimuli response > pathogen > effector-triggered immunity (ETI) network
Child terms with annotated genes: External stimuli response > pathogen > effector-triggered immunity (ETI) network > TNL-mediated effector-triggered immunity > effector receptor (NLR) (46); External stimuli response > pathogen > effector-triggered immunity (ETI) network > TNL-mediated effector-triggered immunity > regulatory protein (ADR) (2); External stimuli response > pathogen > effector-triggered immunity (ETI) network > TNL-mediated effector-triggered immunity > regulatory protein (NRG) (3)
